Valine, leucine and isoleucine biosynthesis - Sphingomonas changnyeongensis
KEGG pathway schy00290
Organism: Sphingomonas changnyeongensis (Prokaryotes > Bacteria > Alphaproteobacteria > Sphingomonas)
Derived from the reference map by orthology, which does not show that the pathway is active here.
Class: Metabolism > Amino acid metabolism

Valine/isoleucine biosynthesis, pyruvate => valine / 2-oxobutanoate => isoleucine (module M00019, complete in this genome):
1) Pyruvate => (S)-2-Acetolactate. (S)-2-Acetolactate + CO2 <=> 2 Pyruvate (R00226, EC 2.2.1.6). Catalysed by acetolactate synthase I/II/III large subunit: GVO57_11475; acetolactate synthase I/III small subunit: ilvN (GVO57_12485).
2) (S)-2-Acetolactate <=> 3-Hydroxy-3-methyl-2-oxobutanoic acid (R05071, EC 1.1.1.86). Catalysed by ketol-acid reductoisomerase: ilvC (GVO57_12490).
3) 3-Hydroxy-3-methyl-2-oxobutanoic acid <=> (R)-2,3-Dihydroxy-3-methylbutanoate. (R)-2,3-Dihydroxy-3-methylbutanoate + NADP+ <=> 3-Hydroxy-3-methyl-2-oxobutanoic acid + NADPH + H+ (R04440, EC 1.1.1.86). Catalysed by ketol-acid reductoisomerase: ilvC.
Alternative to steps 2-3: (S)-2-Acetolactate => (R)-2,3-Dihydroxy-3-methylbutanoate. (R)-2,3-Dihydroxy-3-methylbutanoate + NADP+ <=> (S)-2-Acetolactate + NADPH + H+ (R04439, EC 1.1.1.86). Catalysed by ketol-acid reductoisomerase: ilvC.
4) (R)-2,3-Dihydroxy-3-methylbutanoate => 3-Methyl-2-oxobutanoic acid. (R)-2,3-Dihydroxy-3-methylbutanoate <=> 3-Methyl-2-oxobutanoic acid + H2O (R04441, EC 4.2.1.9). Catalysed by dihydroxy-acid dehydratase: ilvD (GVO57_08185).
5) 3-Methyl-2-oxobutanoic acid => L-Valine. L-Valine + 2-Oxoglutarate <=> 3-Methyl-2-oxobutanoic acid + L-Glutamate (R01214, EC 2.6.1.42). Catalysed by branched-chain amino acid aminotransferase: GVO57_12300.
6) New starting compound: 2-Oxobutanoate => (S)-2-Aceto-2-hydroxybutanoate. Pyruvate + 2-Oxobutanoate <=> (S)-2-Aceto-2-hydroxybutanoate + CO2 (R08648, EC 2.2.1.6). Catalysed by acetolactate synthase I/II/III large subunit: GVO57_11475; acetolactate synthase I/III small subunit: ilvN.
7) (S)-2-Aceto-2-hydroxybutanoate <=> (R)-3-Hydroxy-3-methyl-2-oxopentanoate (R05069, EC 1.1.1.86). Catalysed by ketol-acid reductoisomerase: ilvC.
8) (R)-3-Hydroxy-3-methyl-2-oxopentanoate <=> (R)-2,3-Dihydroxy-3-methylpentanoate. (R)-2,3-Dihydroxy-3-methylpentanoate + NADP+ <=> (R)-3-Hydroxy-3-methyl-2-oxopentanoate + NADPH + H+ (R05068, EC 1.1.1.86). Catalysed by ketol-acid reductoisomerase: ilvC.
9) (R)-2,3-Dihydroxy-3-methylpentanoate => (S)-3-Methyl-2-oxopentanoic acid. (R)-2,3-Dihydroxy-3-methylpentanoate <=> (S)-3-Methyl-2-oxopentanoic acid + H2O (R05070, EC 4.2.1.9). Catalysed by dihydroxy-acid dehydratase: ilvD.
10) (S)-3-Methyl-2-oxopentanoic acid => L-Isoleucine. L-Isoleucine + 2-Oxoglutarate <=> (S)-3-Methyl-2-oxopentanoic acid + L-Glutamate (R02199, EC 2.6.1.42). Catalysed by branched-chain amino acid aminotransferase: GVO57_12300.

Isoleucine biosynthesis, pyruvate => 2-oxobutanoate (module M00535, partly present):
1) Pyruvate => (R)-2-Methylmalate. Reaction R07399. No gene is listed for this step.
2) (R)-2-Methylmalate => 2-Methylmaleate. (R)-2-Methylmalate <=> 2-Methylmaleate + H2O (R03896, EC 4.2.1.35). Catalysed by 3-isopropylmalate/(R)-2-methylmalate dehydratase large subunit: leuC (GVO57_11450); 3-isopropylmalate/(R)-2-methylmalate dehydratase small subunit: leuD (GVO57_11445).
3) 2-Methylmaleate => D-erythro-3-Methylmalate. 2-Methylmaleate + H2O <=> D-erythro-3-Methylmalate (R03898, EC 4.2.1.35). Catalysed by 3-isopropylmalate/(R)-2-methylmalate dehydratase large subunit: leuC; 3-isopropylmalate/(R)-2-methylmalate dehydratase small subunit: leuD.
4) D-erythro-3-Methylmalate => 2-Oxobutanoate. 2-Oxobutanoate + CO2 + NADH + H+ <=> D-erythro-3-Methylmalate + NAD+ (R00994, EC 1.1.1.85). Catalysed by 3-isopropylmalate dehydrogenase: leuB (GVO57_08425).

Leucine biosynthesis, 2-oxoisovalerate => 2-oxoisocaproate (module M00432, partly present):
1) 3-Methyl-2-oxobutanoic acid + Acetyl-CoA => alpha-Isopropylmalate. Reaction R01213. No gene is listed for this step.
2) alpha-Isopropylmalate <=> (2R,3S)-3-Isopropylmalate. alpha-Isopropylmalate <=> 2-Isopropylmaleate + H2O (R03968, EC 4.2.1.33). Catalysed by 3-isopropylmalate/(R)-2-methylmalate dehydratase large subunit: leuC; 3-isopropylmalate/(R)-2-methylmalate dehydratase small subunit: leuD. Then: (2R,3S)-3-Isopropylmalate <=> 2-Isopropylmaleate + H2O (R04001, EC 4.2.1.33). Catalysed by 3-isopropylmalate/(R)-2-methylmalate dehydratase large subunit: leuC; 3-isopropylmalate/(R)-2-methylmalate dehydratase small subunit: leuD.
3) (2R,3S)-3-Isopropylmalate => 4-Methyl-2-oxopentanoate. (2R,3S)-3-Isopropylmalate + NAD+ <=> (2S)-2-Isopropyl-3-oxosuccinate + NADH + H+ (R04426, EC 1.1.1.85). Catalysed by 3-isopropylmalate dehydrogenase: leuB. Then: 4-Methyl-2-oxopentanoate + CO2 <=> (2S)-2-Isopropyl-3-oxosuccinate (R01652). Non-enzymatic.

Further reactions:
L-Threonine => 2-Oxobutanoate. L-Threonine <=> 2-Oxobutanoate + Ammonia (R00996, EC 4.3.1.19). Catalysed by threonine dehydratase: GVO57_05230, GVO57_08220.
3-Methyl-2-oxobutanoic acid => L-Valine. L-Valine + H2O + NAD+ <=> 3-Methyl-2-oxobutanoic acid + Ammonia + NADH + H+ (R01434, EC 1.4.1.9). Catalysed by leucine dehydrogenase: GVO57_02900, GVO57_08535.
(S)-3-Methyl-2-oxopentanoic acid => L-Isoleucine. L-Isoleucine + NAD+ + H2O <=> (S)-3-Methyl-2-oxopentanoic acid + Ammonia + NADH + H+ (R02196, EC 1.4.1.9). Catalysed by leucine dehydrogenase: GVO57_02900, GVO57_08535.
L-Leucine <=> 4-Methyl-2-oxopentanoate. L-Leucine + H2O + NAD+ <=> 4-Methyl-2-oxopentanoate + Ammonia + NADH + H+ (R01088, EC 1.4.1.9). Catalysed by leucine dehydrogenase: GVO57_02900, GVO57_08535.
L-Leucine <=> 4-Methyl-2-oxopentanoate. L-Leucine + 2-Oxoglutarate <=> 4-Methyl-2-oxopentanoate + L-Glutamate (R01090, EC 2.6.1.42). Catalysed by branched-chain amino acid aminotransferase: GVO57_12300.

Modules complete in this genome:
Valine/isoleucine biosynthesis, pyruvate => valine / 2-oxobutanoate => isoleucine (M00019)
Isoleucine biosynthesis, threonine => 2-oxobutanoate => isoleucine (M00570)
